Organism: Micromonospora kangleipakensis. Proteins placed by automatic annotation (unreviewed entries).

Sub-pathway: D-alanine from L-alanine
Step 1 of 1: alanine racemase (EC 5.1.1.1). Genes: EV384_6916 (A0A4Q8BJ98)
  L-alanine = D-alanine [RHEA:20249]

Pathway: D-alanine biosynthesis (amino-acid biosynthesis) in Micromonospora kangleipakensis.
